Organism: Elaeis guineensis
Source: MapMan bin assignment (PLAZA 5.0)

Genes assigned to this bin (25):
p5.00_sc00134_p0057, p5.00_sc00142_p0017, p5.00_sc00005_p0128, p5.00_sc00487_p0005, p5.00_sc00017_p0207, p5.00_sc00025_p0096, p5.00_sc00123_p0029, p5.00_sc00104_p0075, p5.00_sc00007_p0213, p5.00_sc00005_p0249, p5.00_sc00074_p0061, p5.00_sc00004_p0217, p5.00_sc00064_p0027, p5.00_sc00028_p0012, p5.00_sc00039_p0086, p5.00_sc00116_p0108, p5.00_sc00065_p0072, p5.00_sc00085_p0018, p5.00_sc00020_p0101, p5.00_sc00004_p0420, p5.00_sc00193_p0016, p5.00_sc00610_p0001, p5.00_sc00019_p0208, p5.00_sc00027_p0028, p5.00_sc00018_p0220

MapMan bin: Protein homeostasis > ubiquitin-proteasome system > ubiquitin-fold protein conjugation > ubiquitin conjugation (ubiquitylation) > ubiquitin-conjugating E2 protein (UBC)
Identifier: 19.2.2.1.3
Parent bin: Protein homeostasis > ubiquitin-proteasome system > ubiquitin-fold protein conjugation > ubiquitin conjugation (ubiquitylation)
